Pathway: Lysine biosynthesis - Pseudoalteromonas distincta
KEGG pathway pdv00300
Organism: Pseudoalteromonas distincta (Prokaryotes > Bacteria > other Gammaproteobacteria > Pseudoalteromonas)
Genes are placed on KEGG's reference pathway by orthology. The organism may not use every step.
Class: Metabolism > Amino acid metabolism

## Lysine biosynthesis, succinyl-DAP pathway, aspartate => lysine (module M00016, complete in this genome)
(1) L-Aspartate => 4-Phospho-L-aspartate. ATP + L-Aspartate <=> ADP + 4-Phospho-L-aspartate (R00480, EC 2.7.2.4). Catalysed by aspartate kinase: lysC (FFU37_08660), FFU37_12570; bifunctional aspartokinase / homoserine dehydrogenase 1: thrA (FFU37_11930); bifunctional aspartokinase / homoserine dehydrogenase 2: FFU37_00540.
(2) 4-Phospho-L-aspartate => L-Aspartate 4-semialdehyde. L-Aspartate 4-semialdehyde + Orthophosphate + NADP+ <=> 4-Phospho-L-aspartate + NADPH + H+ (R02291, EC 1.2.1.11). Catalysed by aspartate-semialdehyde dehydrogenase: FFU37_03645, asd (FFU37_17190).
(3) L-Aspartate 4-semialdehyde => (2S,4S)-4-Hydroxy-2,3,4,5-tetrahydrodipicolinate. L-Aspartate 4-semialdehyde + Pyruvate <=> (2S,4S)-4-Hydroxy-2,3,4,5-tetrahydrodipicolinate + H2O (R10147, EC 4.3.3.7). Catalysed by 4-hydroxy-tetrahydrodipicolinate synthase: FFU37_05035, FFU37_16355, dapA (FFU37_20015).
(4) (2S,4S)-4-Hydroxy-2,3,4,5-tetrahydrodipicolinate => 2,3,4,5-Tetrahydrodipicolinate. 2,3,4,5-Tetrahydrodipicolinate + NAD+ + H2O <=> (2S,4S)-4-Hydroxy-2,3,4,5-tetrahydrodipicolinate + NADH + H+ (R04198, EC 1.17.1.8). Catalysed by 4-hydroxy-tetrahydrodipicolinate reductase: dapB (FFU37_08775). Alternatively: 2,3,4,5-Tetrahydrodipicolinate + NADP+ + H2O <=> (2S,4S)-4-Hydroxy-2,3,4,5-tetrahydrodipicolinate + NADPH + H+ (R04199, EC 1.17.1.8). Catalysed by 4-hydroxy-tetrahydrodipicolinate reductase: dapB.
(5) 2,3,4,5-Tetrahydrodipicolinate => N-Succinyl-2-L-amino-6-oxoheptanedioate. Succinyl-CoA + 2,3,4,5-Tetrahydrodipicolinate + H2O <=> CoA + N-Succinyl-2-L-amino-6-oxoheptanedioate (R04365, EC 2.3.1.117). Catalysed by 2,3,4,5-tetrahydropyridine-2,6-dicarboxylate N-succinyltransferase: dapD (FFU37_03865), FFU37_16350.
(6) N-Succinyl-2-L-amino-6-oxoheptanedioate <=> N-Succinyl-LL-2,6-diaminoheptanedioate. N-Succinyl-LL-2,6-diaminoheptanedioate + 2-Oxoglutarate <=> N-Succinyl-2-L-amino-6-oxoheptanedioate + L-Glutamate (R04475, EC 2.6.1.17). Catalysed by acetylornithine/N-succinyldiaminopimelate aminotransferase: FFU37_16655, FFU37_20105.
(7) N-Succinyl-LL-2,6-diaminoheptanedioate => LL-2,6-Diaminoheptanedioate. N-Succinyl-LL-2,6-diaminoheptanedioate + H2O <=> Succinate + LL-2,6-Diaminoheptanedioate (R02734, EC 3.5.1.18). Catalysed by succinyl-diaminopimelate desuccinylase: dapE (FFU37_05770).
(8) LL-2,6-Diaminoheptanedioate <=> meso-2,6-Diaminoheptanedioate (R02735, EC 5.1.1.7). Catalysed by diaminopimelate epimerase: dapF (FFU37_14895).
(9) meso-2,6-Diaminoheptanedioate => L-Lysine. meso-2,6-Diaminoheptanedioate <=> L-Lysine + CO2 (R00451, EC 4.1.1.20). Catalysed by diaminopimelate decarboxylase: lysA (FFU37_14890), FFU37_16345.

## Further reactions
meso-2,6-Diaminoheptanedioate => UDP-N-acetylmuramoyl-L-alanyl-gamma-D-glutamyl-meso-2,6-diaminopimelate. ATP + UDP-N-acetylmuramoyl-L-alanyl-D-glutamate + meso-2,6-Diaminoheptanedioate <=> ADP + Orthophosphate + UDP-N-acetylmuramoyl-L-alanyl-gamma-D-glutamyl-meso-2,6-diaminopimelate (R02788, EC 6.3.2.13). Catalysed by UDP-N-acetylmuramoyl-L-alanyl-D-glutamate--2,6-diaminopimelate ligase: murE (FFU37_01715).
UDP-N-acetylmuramoyl-L-alanyl-gamma-D-glutamyl-meso-2,6-diaminopimelate => UDP-N-acetylmuramoyl-L-alanyl-D-glutamyl-6-carboxy-L-lysyl-D-alanyl-D-alanine. ATP + UDP-N-acetylmuramoyl-L-alanyl-gamma-D-glutamyl-meso-2,6-diaminopimelate + D-Alanyl-D-alanine <=> ADP + Orthophosphate + UDP-N-acetylmuramoyl-L-alanyl-D-glutamyl-6-carboxy-L-lysyl-D-alanyl-D-alanine (R04617, EC 6.3.2.10). Catalysed by UDP-N-acetylmuramoyl-tripeptide--D-alanyl-D-alanine ligase: murF (FFU37_01720).
L-Homoserine <=> L-Aspartate 4-semialdehyde. L-Homoserine + NAD+ <=> L-Aspartate 4-semialdehyde + NADH + H+ (R01773, EC 1.1.1.3). Catalysed by bifunctional aspartokinase / homoserine dehydrogenase 1: thrA; bifunctional aspartokinase / homoserine dehydrogenase 2: FFU37_00540.
L-Homoserine <=> L-Aspartate 4-semialdehyde. L-Homoserine + NADP+ <=> L-Aspartate 4-semialdehyde + NADPH + H+ (R01775, EC 1.1.1.3). Catalysed by bifunctional aspartokinase / homoserine dehydrogenase 1: thrA; bifunctional aspartokinase / homoserine dehydrogenase 2: FFU37_00540.

## Modules complete in this genome
Lysine biosynthesis, succinyl-DAP pathway, aspartate => lysine (M00016)
